Organism: Glycine max
Source: MapMan bin assignment (MapMan store resource 533)

Peroxisomal factor (6):
- LOC100790410 (peroxisomal membrane protein 11B)
- LOC100499755 (peroxisomal membrane protein 11)
- LOC100806011 (peroxisomal membrane protein 11A)
- LOC100797185 (peroxisomal membrane protein 11B)
- LOC100786784 (peroxisomal membrane protein 11A)
- LOC100301880 (peroxisomal biogenesis factor 11 family protein)

PEX11-repression factor (2):
LOC102667282, LOC102668793

MapMan bin: Cell division > mitochondrion/peroxisome binary fission > peroxisome fission
Identifier: 13.6.6
Parent bin: Cell division > mitochondrion/peroxisome binary fission
Child terms with annotated genes: Cell division > mitochondrion/peroxisome binary fission > peroxisome fission > peroxisomal fission factor (PEX11) (6); Cell division > mitochondrion/peroxisome binary fission > peroxisome fission > PEX11-repression factor (FHA3) (2)
